Butanoate metabolism in Enterococcus gallinarum ERR2221342
Subsystem of AGORA2 Enterococcus gallinarum ERR2221342, a genome-scale metabolic model of Enterococcus gallinarum ERR2221342, version 2.01. It holds 3 reactions and 2 genes.

1. acetolactate decarboxylase (ACLDC), EC 4.1.1.5
   (S)-2-Acetolactate + H+ → (R)-Acetoin + CO2  (cytosol)
   Genes: ERR2221342.contigs.RAST.CDS.2111

2. acetoin dehydrogenase complex (ACTNDH), EC 2.3.1.190
   (R)-Acetoin + CoA + NAD+ ⇌ Acetaldehyde + Acetyl-CoA + H+ + NADH  (cytosol)

3. R R butanediol dehydrogenase (BTDD_RR), EC 1.1.1.4
   R R 2 3 Butanediol + NAD+ ⇌ (R)-Acetoin + H+ + NADH  (cytosol)
   Genes: ERR2221342.contigs.RAST.CDS.2863